Peptidyl-diphthamide biosynthesis in Thalictrum thalictroides

Class: Protein modification. Proteins placed by automatic annotation (unreviewed entries).

Member: 2-(3-amino-3-carboxypropyl)histidine synthase (EC 2.5.1.108). Genes: FRX31_035360 (A0A7J6US12), FRX31_007291 (A0A7J6X425)
  L-histidyl-[translation elongation factor 2] + S-adenosyl-L-methionine = 2-[(3S)-amino-3-carboxypropyl]-L-histidyl-[translation elongation factor 2] + S-methyl-5'-thioadenosine + H(+) [RHEA:36783]
Member: diphthine methyl ester synthase (EC 2.1.1.314). Genes: FRX31_023930 (A0A7J6VN13)
  2-[(3S)-amino-3-carboxypropyl]-L-histidyl-[translation elongation factor 2] + 4 S-adenosyl-L-methionine = diphthine methyl ester-[translation elongation factor 2] + 4 S-adenosyl-L-homocysteine + 3 H(+) [RHEA:42652]
Other members. Genes: FRX31_020219 (A0A7J6W098)
